# beta-Alanine metabolism - Methylovirgula sp. HY1
KEGG pathway mehy00410
Organism: Methylovirgula sp. HY1 (Prokaryotes > Bacteria > Alphaproteobacteria > Methylovirgula)
Projected from a reference pathway through KEGG orthologs, so not all of it need apply to this organism.
Only part of this genome's gene assignments is listed here.
Class: Metabolism > Metabolism of other amino acids

Reactions:
- Propenoyl-CoA <=> 3-Hydroxypropionyl-CoA. 3-Hydroxypropionyl-CoA <=> Propenoyl-CoA + H2O (R03045, EC 4.2.1.17). Catalysed by enoyl-CoA hydratase: echA8 (MHY1_03234).
- 3-Oxopropanoate => Acetyl-CoA. 3-Oxopropanoate + CoA + NAD+ <=> Acetyl-CoA + CO2 + NADH + H+ (R00705, EC 1.2.1.18, 1.2.1.27). Catalysed by malonate-semialdehyde dehydrogenase (acetylating) / methylmalonate-semialdehyde dehydrogenase: bauC (MHY1_02265).
- 3-Oxopropanoate => Acetyl-CoA. 3-Oxopropanoate + CoA + NADP+ <=> Acetyl-CoA + CO2 + NADPH + H+ (R00706, EC 1.2.1.18). Catalysed by malonate-semialdehyde dehydrogenase (acetylating) / methylmalonate-semialdehyde dehydrogenase: bauC.
- 3-Oxopropanoate <=> beta-Alanine. L-Alanine + 3-Oxopropanoate <=> Pyruvate + beta-Alanine (R00907, EC 2.6.1.18). Catalysed by beta-alanine--pyruvate transaminase: bauA (MHY1_00019).
- beta-Alanine => Pantothenate. ATP + (R)-Pantoate + beta-Alanine <=> AMP + Diphosphate + Pantothenate (R02473, EC 6.3.2.1). Catalysed by pantoate--beta-alanine ligase: panC (MHY1_00602).
- Malonyl-CoA => Acetyl-CoA. Malonyl-CoA <=> Acetyl-CoA + CO2 (R00233, EC 4.1.1.9). Catalysed by malonyl-CoA decarboxylase: MHY1_00596.
